Path2Models BMID000000140622: Pyrimidine metabolism
Organism: Babesia bovis T2Bo
32 reactions and 53 genes.
The model assigns no subsystems; reactions are grouped by the KEGG pathway of their KEGG reaction, so a group may be only a fragment of its pathway. Arrows are two-way because the pipeline did not curate directions.

- orotate + succinate(2-) <-> (S)-dihydroorotate + fumarate(2-) in the intracellular. (S)-dihydroorotate:fumarate oxidoreductase (EC 1.3.98.1), encoded by BBOV_II007190.
- H2O + (S)-dihydroorotate <-> H(+) + N-carbamoyl-L-aspartate(2-) in the intracellular. (S)-dihydroorotate amidohydrolase (EC 3.5.2.3), encoded by BBOV_III009670.
- H(+) + N-carbamoyl-L-aspartate(2-) + phosphate <-> carbamoyl phosphate(2-) + L-aspartate(1-) in the intracellular. carbamoyl-phosphate:L-aspartate carbamoyltransferase (EC 2.1.3.2), encoded by BBOV_I003660.
- orotate + a quinol <-> a quinone + (S)-dihydroorotate in the intracellular. (S)-dihydroorotate:quinone oxidoreductase (EC 1.3.5.2), encoded by BBOV_II007190.
- H(+) + NADH(2-) + orotate <-> (S)-dihydroorotate + NAD(+) in the intracellular. (S)-dihydroorotate:NAD+ oxidoreductase (EC 1.3.1.14, 1.3.3.2, 1.3.99.11), encoded by BBOV_II007190.
- orotate + 5-phosphoribosyl diphosphate <-> diphosphate(3-) + orotidine 5'-phosphate(3-) in the intracellular. Orotidine-5'-phosphate:diphosphate phospho-alpha-D-ribosyl-transferase (EC 2.4.2.10), encoded by BBOV_IV000530.
- H(+) + orotidine 5'-phosphate(3-) <-> CO(2) + UMP(2-) in the intracellular. orotidine-5'-phosphate carboxy-lyase (UMP-forming) (EC 4.1.1.23), encoded by BBOV_IV011760.
- UDP + ADP <-> ATP + UMP(2-) in the intracellular. ATP:UMP phosphotransferase (EC 2.7.4.14, 2.7.4.22, 2.7.4.25, 2.7.4.4), encoded by BBOV_II007680.
- H(+) + diphosphate(3-) + UMP(2-) <-> UTP (3-) + H2O in the intracellular. Uridine triphosphate pyrophosphohydrolase (EC 3.1.3.31, 3.1.4.1, 3.6.1.19, 3.6.1.23, 3.6.1.8, 3.6.1.9), encoded by BBOV_III001450.
- diphosphate(3-) + A 3'-phosphopolynucleotide <-> UTP (3-) + A 3'-phosphopolynucleotide in the intracellular. UTP:RNA uridylyltransferase (EC 2.7.7.48, 2.7.7.52, 2.7.7.6), encoded by BBOV_I002600 or BBOV_I003360 or BBOV_II000510 or BBOV_II001150 or BBOV_II001260 or BBOV_II001980 or BBOV_II002050 or BBOV_II007540 or BBOV_III000960 or BBOV_III004290 or BBOV_III006040 or BBOV_III006170 or BBOV_III007400 or BBOV_III009920 or BBOV_III011410 or BBOV_III011540 or BBOV_IV001020 or BBOV_IV005100 or BBOV_IV005170 or BBOV_IV009600 or BBOV_IV011150 or BBOV_V000110 or BBOV_V000120 or BBOV_V000130.
- A 3'-phosphopolynucleotide + CTP(3-) <-> diphosphate(3-) + A 3'-phosphopolynucleotide in the intracellular. CTP:RNA cytidylyltransferase (DNA-directed) (EC 2.7.7.48, 2.7.7.6), encoded by BBOV_I002600 or BBOV_I003360 or BBOV_II000510 or BBOV_II001150 or BBOV_II001260 or BBOV_II001980 or BBOV_II002050 or BBOV_II007540 or BBOV_III000960 or BBOV_III004290 or BBOV_III006040 or BBOV_III006170 or BBOV_III007400 or BBOV_III009920 or BBOV_III011410 or BBOV_III011540 or BBOV_IV001020 or BBOV_IV005100 or BBOV_IV005170 or BBOV_IV009600 or BBOV_IV011150 or BBOV_V000110 or BBOV_V000120 or BBOV_V000130.
- diphosphate(3-) + DNA <-> dCTP(3-) + DNA in the intracellular. Deoxycytidine triphosphate:DNA deoxynucleotidyltransferase (DNA-directed) (EC 2.7.7.7), encoded by BBOV_II004700 or BBOV_II005330 or BBOV_III002160 or BBOV_III004800 or BBOV_III009080 or BBOV_IV002300 or BBOV_IV005810 or BBOV_IV007060 or BBOV_IV008750 or BBOV_III010120.
- H(+) + ATP + dCDP <-> dCTP(3-) + ADP in the intracellular. ATP:dCDP phosphotransferase (EC 2.7.4.6), encoded by BBOV_III005290.
- diphosphate(3-) + DNA <-> dTTP(3-) + DNA in the intracellular. deoxythymidine triphosphate:DNA deoxynucleotidyltransferase (DNA-directed) (EC 2.7.7.7), encoded by BBOV_II004700 or BBOV_II005330 or BBOV_III002160 or BBOV_III004800 or BBOV_III009080 or BBOV_IV002300 or BBOV_IV005810 or BBOV_IV007060 or BBOV_IV008750 or BBOV_III010120.
- H(+) + dTDP + ATP <-> dTTP(3-) + ADP in the intracellular. ATP:dTDP phosphotransferase (EC 2.7.4.6), encoded by BBOV_III005290.
- H2O + dUTP(3-) <-> H(+) + diphosphate(3-) + dUMP in the intracellular. dUTP nucleotidohydrolase (EC 3.6.1.19, 3.6.1.23), encoded by BBOV_IV005770 or BBOV_III001450.
- dUDP + ADP <-> dUMP + ATP in the intracellular. ATP:dUMP phosphotransferase (EC 2.7.4.14, 2.7.4.22, 2.7.4.25, 2.7.4.4, 2.7.4.9, 2.7.4.-), encoded by BBOV_III006440.
- (6R)-5,10-methylenetetrahydrofolate + dUMP <-> dTMP + dihydrofolate(2-) in the intracellular. 5,10-Methylenetetrahydrofolate:dUMP C-methyltransferase (EC 2.1.1.45), encoded by BBOV_II000780.
- dTDP + ADP <-> dTMP + ATP in the intracellular. ATP:dTMP phosphotransferase (EC 2.7.4.12, 2.7.4.9), encoded by BBOV_III006440.
- H(+) + UDP + ATP <-> UTP (3-) + ADP in the intracellular. ATP:UDP phosphotransferase (EC 2.7.4.6), encoded by BBOV_III005290.
- 2 H(+) + CTP(3-) + ADP + phosphate <-> UTP (3-) + NH4(+) + ATP in the intracellular. UTP:ammonia ligase (ADP-forming) (EC 6.3.4.2), encoded by BBOV_II005340.
- 2 H(+) + CTP(3-) + ADP + L-glutamate + phosphate <-> UTP (3-) + H2O + ATP + L-glutamine zwitterion in the intracellular. UTP:L-glutamine amido-ligase (ADP-forming) (EC 6.3.4.2), encoded by BBOV_II005340.
- H2O + UppppU <-> H(+) + UTP (3-) + UMP(2-) in the intracellular. P1,P4-bis(5'-uridyl)-tetraphosphate uridylohydrolase (EC 3.6.1.17), encoded by BBOV_II002610.
- uridine + phosphate <-> uracil + alpha-D-ribose 1-phosphate(2-) in the intracellular. Uridine:phosphate alpha-D-ribosyltransferase (EC 2.4.2.2, 2.4.2.3), encoded by BBOV_III005140 or BBOV_III005150.
- H(+) + CDP + ATP <-> CTP(3-) + ADP in the intracellular. ATP:CDP phosphotransferase (EC 2.7.4.3, 2.7.4.6), encoded by BBOV_III005290.
- CDP + ADP <-> ATP + CMP in the intracellular. ATP:CMP phosphotransferase (EC 2.7.4.14, 2.7.4.25, 2.7.4.3), encoded by BBOV_II007680.
- thioredoxin + UDP <-> thioredoxin disulfide + H2O + dUDP in the intracellular. 2'-Deoxyuridine 5'-diphosphate:oxidized-thioredoxin 2'-oxidoreductase (EC 1.17.4.1), encoded by BBOV_I004870 or BBOV_IV006460 or BBOV_IV010610.
- H(+) + ATP + dUDP <-> dUTP(3-) + ADP in the intracellular. ATP:dUDP phosphotransferase (EC 2.7.4.6), encoded by BBOV_III005290.
- H(+) + thioredoxin disulfide + NADPH <-> thioredoxin + NADP(+) in the intracellular. NADPH:oxidized-thioredoxin oxidoreductase (EC 1.6.4.5, 1.8.1.9), encoded by BBOV_I002190.
- thioredoxin + CDP <-> thioredoxin disulfide + H2O + dCDP in the intracellular. 2'-Deoxycytidine diphosphate:oxidized-thioredoxin 2'-oxidoreductase (EC 1.17.4.1), encoded by BBOV_I004870 or BBOV_IV006460 or BBOV_IV010610.
- dCDP + ADP <-> dCMP(2-) + ATP in the intracellular. ATP:dCMP phosphotransferase (EC 2.7.4.14, 2.7.4.25, 2.7.4.-), encoded by BBOV_II007680.
- H2O + dCDP <-> H(+) + dCMP(2-) + phosphate in the intracellular. dCDP nucleotidohydrolase (EC 3.6.1.12, 3.6.1.15, 3.6.1.19, 3.6.1.6, 3.6.1.9), encoded by BBOV_II007680.